Organism: Malus domestica
Source: MapMan bin assignment (PLAZA 5.0)

Genes assigned to this bin (4):
MD01G1106000 MD06G1159300 MD07G1172400 MD14G1165600

MapMan bin: Chromatin organisation > post-translational histone modification > histone lysine methylation > JmjC group histone demethylase activities > histone demethylase (PKDM9)
Identifier: 12.3.3.8.6
Parent bin: Chromatin organisation > post-translational histone modification > histone lysine methylation > JmjC group histone demethylase activities
